One subsystem of EMBL GEMs Nocardia miyunensis NBRC 108239, a genome-scale metabolic model of Nocardia miyunensis NBRC 108239: 14 reactions and 2 genes.
The model file names no subsystems; reactions are grouped by the subsystem or pathway that their identifiers have in BiGG, VMH, KEGG or MetaCyc, so a group may be only a fragment of its pathway.

reaction | equation | compartment | EC | gene rule | PMID
DPHAPC100 | CoA + C10:0-Medium-chain length Polyhydroxyalkanoate. => (R)-Hydroxydecanoyl-CoA + Medium-chain length Polyhydroxyalkanoate growing. | cytosol | - | WP_084531150.1 | -
PHAPC100 | (R)-Hydroxydecanoyl-CoA + Medium-chain length Polyhydroxyalkanoate growing. => CoA + C10:0-Medium-chain length Polyhydroxyalkanoate. | cytosol | - | WP_067669821.1 | -
PHAPC120 | (R)-3-Hydroxydodecanoyl-CoA + Medium-chain length Polyhydroxyalkanoate growing. => CoA + C12:0-Medium-chain length Polyhydroxyalkanoate. | cytosol | - | WP_067669821.1 | -
DPHAPC120 | CoA + C12:0-Medium-chain length Polyhydroxyalkanoate. => (R)-3-Hydroxydodecanoyl-CoA + Medium-chain length Polyhydroxyalkanoate growing. | cytosol | - | WP_084531150.1 | -
PHAPC121 | (R)-Hydroxydodecanoyl-5-en-CoA + Medium-chain length Polyhydroxyalkanoate growing. => CoA + C12:1-Medium-chain length Polyhydroxyalkanoate. | cytosol | - | WP_067669821.1 | -
DPHAPC121 | CoA + C12:1-Medium-chain length Polyhydroxyalkanoate. => (R)-Hydroxydodecanoyl-5-en-CoA + Medium-chain length Polyhydroxyalkanoate growing. | cytosol | - | WP_084531150.1 | -
PHAPC140 | (R)-3-hydroxytetradecanoyl-coa + Medium-chain length Polyhydroxyalkanoate growing. => CoA + C14:0-Medium-chain length Polyhydroxyalkanoate. | cytosol | - | WP_067669821.1 | -
DPHAPC140 | CoA + C14:0-Medium-chain length Polyhydroxyalkanoate. => (R)-3-hydroxytetradecanoyl-coa + Medium-chain length Polyhydroxyalkanoate growing. | cytosol | - | WP_084531150.1 | -
PHAPC141 | (R)-3-hydroxy-cis-myristol-7-eoyl-CoA + Medium-chain length Polyhydroxyalkanoate growing. => CoA + C14:1-Medium-chain length Polyhydroxyalkanoate. | cytosol | - | WP_067669821.1 | -
DPHAPC141 | CoA + C14:1-Medium-chain length Polyhydroxyalkanoate. => (R)-3-hydroxy-cis-myristol-7-eoyl-CoA + Medium-chain length Polyhydroxyalkanoate growing. | cytosol | - | WP_084531150.1 | -
PHAPC60 | (R)-Hydroxyhexanoyl-CoA + Medium-chain length Polyhydroxyalkanoate growing. => CoA + C6:0-Medium-chain length Polyhydroxyalkanoate | cytosol | - | WP_067669821.1 | -
DPHAPC60 | CoA + C6:0-Medium-chain length Polyhydroxyalkanoate => (R)-Hydroxyhexanoyl-CoA + Medium-chain length Polyhydroxyalkanoate growing. | cytosol | - | WP_084531150.1 | -
PHAPC80 | (R)-Hydroxyoctanoyl-CoA + Medium-chain length Polyhydroxyalkanoate growing. => CoA + C8:0-Medium-chain length Polyhydroxyalkanoate. | cytosol | - | WP_067669821.1 | -
DPHAPC80 | CoA + C8:0-Medium-chain length Polyhydroxyalkanoate. => (R)-Hydroxyoctanoyl-CoA + Medium-chain length Polyhydroxyalkanoate growing. | cytosol | - | WP_084531150.1 | -

Subsystem: PHAs Metabolism